Phosphatidylethanolamine biosynthesis in Marinomonas rhizomae

Class: Phospholipid metabolism. Proteins placed by automatic annotation (unreviewed entries).

Sub-pathway: phosphatidylethanolamine from CDP-diacylglycerol
Step 2 of 2: phosphatidylserine decarboxylase (EC 4.1.1.65). Genes: psd (DFP80_104257, A0A366JBK7)
  a 1,2-diacyl-sn-glycero-3-phospho-L-serine + H(+) = a 1,2-diacyl-sn-glycero-3-phosphoethanolamine + CO2 [RHEA:20828]
